Pyridoxine 5'-phosphate biosynthesis in Oriolus oriolus

Class: Cofactor biosynthesis. Proteins placed by automatic annotation (unreviewed entries).

Sub-pathway: pyridoxine 5'-phosphate from D-erythrose 4-phosphate
Step 3 of 5: phosphoserine transaminase (EC 2.6.1.52). Genes: Psat1 (ORIORI_R04184, A0A7L1Q7T3)
  O-phospho-L-serine + 2-oxoglutarate = 3-phosphooxypyruvate + L-glutamate [RHEA:14329]
